Organism: Hirsutella minnesotensis 3608. Proteins placed by automatic annotation (unreviewed entries).

Other members. Genes: HIM_11484 (A0A0F7ZFH0)

Pathway: protoheme biosynthesis (porphyrin-containing compound metabolism) in Hirsutella minnesotensis 3608.
